D-tagatose 6-phosphate degradation in Biostraticola tofi

Class: Carbohydrate metabolism. Proteins placed by automatic annotation (unreviewed entries).

Other members. Genes: EDC52_10319 (A0A4R3YXM9), EDC52_10317 (A0A4R3Z295)
